Organism: Boudabousia tangfeifanii VUL4 3, genome GCF_001856685.1 (Actinomycetota); 3 of 6 orthologous groups of one pathway present.

- GdhA, Glutamate dehydrogenase (COG0334; EC 1.4.1.2;EC 1.4.1.4): BK816_RS01275 (WP_071163560.1, 445 aa)
- GlnA, Glutamine synthetase (COG0174; EC 6.3.1.2): BK816_RS04180 (WP_071164055.1, 474 aa), BK816_RS05380 (WP_071164260.1, 453 aa)
- GltD, NADPH-dependent glutamate synthase small chain (COG0493; EC 1.4.1.13): BK816_RS01870 (WP_071163661.1, 476 aa)
Not found in this genome: GltB1 (COG0067), GltB2 (COG0069), GltB3 (COG0070)

Pathway or system: Glutamine biosynthesis.
